RNA biosynthesis > RNA polymerase III-dependent transcription > TFIIIe transcription factor complex > component RPC34
Coffea canephora, MapMan bin assignment (PLAZA 5.0)

Identifier: 15.4.5.2
Parent bin: RNA biosynthesis > RNA polymerase III-dependent transcription > TFIIIe transcription factor complex

Genes assigned to this bin (1):
- Cc08_g05300
